Organism: Lonchura striata. Proteins placed by automatic annotation (unreviewed entries).

Sub-pathway: CTP from UDP
Step 2 of 2: CTP synthase (glutamine hydrolyzing) (EC 6.3.4.2). Genes: CTPS2 (RLOC_00007824, A0A218UMN6), CTPS1 (RLOC_00007740, A0A218UXS1)
  UTP + L-glutamine + ATP + H2O = CTP + L-glutamate + ADP + phosphate + 2 H(+) [RHEA:26426]

Pathway: CTP biosynthesis via de novo pathway (pyrimidine metabolism) in Lonchura striata.
